Organism: Vicia faba var. faba

Inferred computationally, by protein orthology, from the curated rice pathway; names of forms and residue numbers follow that pathway's proteins.

Steps in order:

1. GA12+O2+alpha-ketoglutarate->GA15+CO2+succinate
Equation: GA12 + O2 + 2OG → GA15 + CO2 + SUCCA
Location: cytosol
Where:
  GA12 = gibberellin A12
  2OG = 2-oxoglutarate(2-)
  GA15 = gibberellin A15 (diacid form)
  SUCCA = succinate(2-)
Leads to: step 2

2. GA15+alpha-ketoglutarate+O2->GA24+succinate+CO2+H2O
Equation: GA15 + 2OG + O2 → GA24 + SUCCA + CO2 + H2O
Location: cytosol
Catalysed by: gibberellin 20-oxidase, 2-oxoglutarate-dependent dioxygenase activity (EC 1.14.11)
Where:
  GA24 = gibberellin A24
  gibberellin 20-oxidase = any of Homologues of gibberellin 2-beta-dioxygenase 7 (LOC_OS07G01340.1), Homologues of oxidoreductase (LOC_OS01G09300.1)
  Homologues of gibberellin 2-beta-dioxygenase 7 (LOC_OS07G01340.1) = any of Vfaba.Hedin2.R1.Ung120280, Vfaba.Hedin2.R1.5g034920, Vfaba.Hedin2.R1.1g291360
  Homologues of oxidoreductase (LOC_OS01G09300.1) = any of Vfaba.Hedin2.R1.6g186400, Vfaba.Hedin2.R1.Ung092000, Vfaba.Hedin2.R1.Ung092040
Leads to: step 4, step 3

3. GA24+O2+alpha-ketoglutarate->GA9+CO2+succinate
Equation: GA24 + O2 + 2OG → GA9 + CO2 + SUCCA
Location: cytosol
Where:
  GA9 = gibberellin A9

4. GA24+O2+alpha-ketoglutarate->GA25+CO2+succinate
Equation: GA24 + O2 + 2OG → GA25 + CO2 + SUCCA
Location: cytosol
Where:
  GA25 = gibberellin A25

Genes (6): Vfaba.Hedin2.R1.1g291360, Vfaba.Hedin2.R1.5g034920, Vfaba.Hedin2.R1.6g186400, Vfaba.Hedin2.R1.Ung092000, Vfaba.Hedin2.R1.Ung092040, Vfaba.Hedin2.R1.Ung120280

Pathway: Gibberellin biosynthesis I (non C-3, non C-13 hydroxylation)
Plant Reactome R-VFA-1119625; GO: gibberellin biosynthetic process (GO:0009686)

Part of: Hormone signaling, transport, and metabolism